EMBL GEMs Peptoniphilus rhinitidis 1 13: Arginine and proline metabolism
Organism: Peptoniphilus rhinitidis 1 13
16 reactions and 9 genes.
The model file names no subsystems; reactions are grouped by the subsystem or pathway that their identifiers have in BiGG, VMH, KEGG or MetaCyc, so a group may be only a fragment of its pathway.

reaction | equation | compartment | EC | gene rule | PMID
Argininosuccinate synthase | L-Aspartate + ATP + L-Citrulline -> AMP + N(omega)-(L-Arginino)succinate + H+ + Diphosphate | cytosol | 6.3.4.5 | WP_010246890.1 | -
Argininosuccinate lyase | N(omega)-(L-Arginino)succinate <-> L-Arginine + Fumarate | cytosol | 4.3.2.1 | WP_010246888.1 | -
Arginine decarboxylase | L-Arginine + H+ -> Agmatine + CO2 | cytosol | 4.1.1.19 | WP_010242704.1 | -
5-methylthioribose kinase | 5-Methylthio-D-ribose + ATP -> ADP + H+ + 5-Methylthio-5-deoxy-D-ribose 1-phosphate | cytosol | 2.7.1.100 | - | -
5-methylthioribose-1-phosphate isomerase | 5-Methylthio-5-deoxy-D-ribose 1-phosphate <-> 5-Methylthio-5-deoxy-D-ribulose 1-phosphate | cytosol | 5.3.1.23 | WP_010242038.1 | -
5-Methylthio-5-deoxy-D-ribulose 1-phosphate dehydratase | 5-Methylthio-5-deoxy-D-ribulose 1-phosphate -> H2O + 2,3-diketo-5-methylthio-1-phosphopentane | cytosol | 4.2.1.109 | - | -
2 3 diketo 5 methylthio 1 phosphopentane degradation reaction | 3 H2O + 2,3-diketo-5-methylthio-1-phosphopentane -> Formate + 6 H+ + Phosphate + 2-keto-4-methylthiobutyrate | cytosol | - | - | -
2-keto-4-methylthiobutyrate transamination | L-Glutamate + 2-keto-4-methylthiobutyrate -> 2-Oxoglutarate + L-Methionine | cytosol | 2.6.1.5, 2.6.1.57 | WP_026038597.1 | -
Putrescine Transaminase | 2-Oxoglutarate + Putrescine -> 4-Aminobutanal + L-Glutamate | cytosol | 2.6.1.82 | - | -
Aminobutyraldehyde dehydrogenase | 4-Aminobutanal + H2O + Nicotinamide adenine dinucleotide -> 4-Aminobutanoate + 2 H+ + Nicotinamide adenine dinucleotide - reduced | cytosol | 1.2.1.3 | WP_010242461.1 | -
Glutamate 5-kinase | ATP + L-Glutamate -> ADP + L-Glutamate 5-phosphate | cytosol | 2.7.2.11 | WP_010242934.1 | -
Glutamate-5-semialdehyde dehydrogenase | L-Glutamate 5-phosphate + H+ + Nicotinamide adenine dinucleotide phosphate - reduced -> L-Glutamate 5-semialdehyde + Nicotinamide adenine dinucleotide phosphate + Phosphate | cytosol | 1.2.1.41 | WP_010242932.1 | -
L-glutamate 5-semialdehyde dehydratase (spontaneous) | L-Glutamate 5-semialdehyde -> 1-Pyrroline-5-carboxylate + H+ + H2O | cytosol | - | none (spontaneous) | -
Pyrroline-5-carboxylate reductase | 1-Pyrroline-5-carboxylate + 2 H+ + Nicotinamide adenine dinucleotide phosphate - reduced -> Nicotinamide adenine dinucleotide phosphate + L-Proline | cytosol | 1.5.1.2 | WP_010245859.1 | -
Pyrroline-5-carboxylate reductase(nadh) | 1-Pyrroline-5-carboxylate + 2 H+ + Nicotinamide adenine dinucleotide - reduced -> Nicotinamide adenine dinucleotide + L-Proline | cytosol | 1.5.99.8 | WP_010245859.1 | -
Ornithine Decarboxylase | H+ + Ornithine -> CO2 + Putrescine | cytosol | 4.1.1.17 | WP_010242704.1 | -